Pathway: DNA replication - Paenibacillus aurantius
KEGG pathway paun03030
Organism: Paenibacillus aurantius (Prokaryotes > Bacteria > Bacilli > Paenibacillus)
Genes are placed on KEGG's reference pathway by orthology. The organism may not use every step.
Class: Genetic Information Processing > Replication and repair

Genes
MJA45_03720: 3'-5' exonuclease [K02342; EC 2.7.7.7]
MJA45_19150: exonuclease domain-containing protein [K02342; EC 2.7.7.7]
MJA45_20310: DNA polymerase III subunit alpha [K02337; EC 2.7.7.7]
MJA45_12355: PolC-type DNA polymerase III [K03763; EC 2.7.7.7]
dnaX (MJA45_26140): DNA polymerase III subunit gamma/tau [K02343; EC 2.7.7.7]
holB (MJA45_00830): DNA polymerase III subunit delta' [K02341; EC 2.7.7.7]
holA (MJA45_10495): DNA polymerase III subunit delta [K02340; EC 2.7.7.7]
dnaN (MJA45_00010): DNA polymerase III subunit beta [K02338; EC 2.7.7.7]
dnaB (MJA45_28465): replicative DNA helicase [K02314; EC 5.6.2.3]
dnaG (MJA45_10765): DNA primase [K02316; EC 2.7.7.101]
ssb (MJA45_28490): single-stranded DNA-binding protein [K03111]
rnhA (MJA45_03320): ribonuclease HI [K03469; EC 3.1.26.4]
MJA45_24440: reverse transcriptase-like protein [K03469; EC 3.1.26.4]
MJA45_12055: ribonuclease HII [K03470; EC 3.1.26.4]
polA (MJA45_19955): DNA polymerase I [K02335; EC 2.7.7.7]
ligA (MJA45_00775): NAD-dependent DNA ligase LigA [K01972; EC 6.5.1.2]
